EMBL GEMs Chlorobium tepidum TLS: Histidine metabolism
Organism: Chlorobium tepidum TLS
10 reactions and 10 genes.
The model file names no subsystems; reactions are grouped by the subsystem or pathway that their identifiers have in BiGG, VMH, KEGG or MetaCyc, so a group may be only a fragment of its pathway.

reaction | equation | compartment | EC | gene rule | PMID
Phosphoribosylpyrophosphate synthetase | ATP + Alpha-D-Ribose 5-phosphate ⇌ AMP + H+ + 5-Phospho-alpha-D-ribose 1-diphosphate | cytosol | 2.7.6.1 | NP_662248.1 | -
ATP phosphoribosyltransferase | ATP + 5-Phospho-alpha-D-ribose 1-diphosphate → Diphosphate + 1-(5-Phosphoribosyl)-ATP | cytosol | 2.4.2.17 | NP_662864.1 | -
Phosphoribosyl-ATP pyrophosphatase | H2O + 1-(5-Phosphoribosyl)-ATP → H+ + Diphosphate + 1-(5-Phosphoribosyl)-AMP | cytosol | 3.6.1.31 | - | -
Phosphoribosyl-AMP cyclohydrolase | H2O + 1-(5-Phosphoribosyl)-AMP → 1-(5-Phosphoribosyl)-5-[(5-phosphoribosylamino)methylideneamino]imidazole-4-carboxamide | cytosol | 3.5.4.19 | NP_661364.1 | -
1-(5-phosphoribosyl)-5-[(5-phosphoribosylamino)methylideneamino)imidazole-4-carboxamide isomerase | 1-(5-Phosphoribosyl)-5-[(5-phosphoribosylamino)methylideneamino]imidazole-4-carboxamide ⇌ 5-[(5-phospho-1-deoxyribulos-1-ylamino)methylideneamino]-1-(5-phosphoribosyl)imidazole-4-carboxamide | cytosol | 5.3.1.16 | NP_661377.1 | -
Imidazole-glycerol-3-phosphate synthase | L-Glutamine + 5-[(5-phospho-1-deoxyribulos-1-ylamino)methylideneamino]-1-(5-phosphoribosyl)imidazole-4-carboxamide → 5-Amino-1-(5-Phospho-D-ribosyl)imidazole-4-carboxamide + D-erythro-1-(Imidazol-4-yl)glycerol 3-phosphate + L-Glutamate + H+ | cytosol | 4.1.3.- | NP_661376.1 and NP_662399.1 | -
Imidazoleglycerol-phosphate dehydratase | D-erythro-1-(Imidazol-4-yl)glycerol 3-phosphate → H2O + 3-(Imidazol-4-yl)-2-oxopropyl phosphate | cytosol | 4.2.1.19 | NP_661630.1 | -
Histidinol-phosphate transaminase | L-Glutamate + 3-(Imidazol-4-yl)-2-oxopropyl phosphate → 2-Oxoglutarate + L-Histidinol phosphate | cytosol | 2.6.1.9 | NP_662144.1 | -
Histidinol-phosphatase | H2O + L-Histidinol phosphate → L-Histidinol + Phosphate | cytosol | 3.1.3.15 | NP_661630.1 or NP_662544.1 | -
Histidinol dehydrogenase | H2O + L-Histidinol + 2 Nicotinamide adenine dinucleotide → 3 H+ + L-Histidine + 2 Nicotinamide adenine dinucleotide - reduced | cytosol | 1.1.1.23 | NP_661446.1 | -